A KEGG organism pathway
Organism: Brachybacterium sp. SGAir0954 (Prokaryotes > Bacteria > Actinomycetota > Brachybacterium)
Projected from a reference pathway through KEGG orthologs, so not all of it need apply to this organism.

Reaction sequence 1 (genes listed for only part of it)
(1) GTP => Formamidopyrimidine nucleoside triphosphate. GTP + H2O <=> Formamidopyrimidine nucleoside triphosphate (R00428, EC 3.5.4.16). Catalysed by GTP cyclohydrolase IA: folE (C1N80_12555).
(2) Formamidopyrimidine nucleoside triphosphate => 2,5-Diaminopyrimidine nucleoside triphosphate. Formamidopyrimidine nucleoside triphosphate + H2O <=> 2,5-Diaminopyrimidine nucleoside triphosphate + Formate (R05046, EC 3.5.4.16). Catalysed by GTP cyclohydrolase IA: folE.
(3) 2,5-Diaminopyrimidine nucleoside triphosphate <=> 2,5-Diamino-6-(5'-triphosphoryl-3',4'-trihydroxy-2'-oxopentyl)-amino-4-oxopyrimidine (R05048, EC 3.5.4.16). Catalysed by GTP cyclohydrolase IA: folE.
(4) 2,5-Diamino-6-(5'-triphosphoryl-3',4'-trihydroxy-2'-oxopentyl)-amino-4-oxopyrimidine => 7,8-Dihydroneopterin 3'-triphosphate. 7,8-Dihydroneopterin 3'-triphosphate + H2O <=> 2,5-Diamino-6-(5'-triphosphoryl-3',4'-trihydroxy-2'-oxopentyl)-amino-4-oxopyrimidine (R04639, EC 3.5.4.16). Catalysed by GTP cyclohydrolase IA: folE.
(5) 7,8-Dihydroneopterin 3'-triphosphate => Dihydroneopterin phosphate. Reaction R04638. No gene is listed for this step.
(6) Dihydroneopterin phosphate => 7,8-Dihydroneopterin. Reaction R04621. No gene is listed for this step.
(7) 7,8-Dihydroneopterin => 6-(Hydroxymethyl)-7,8-dihydropterin. 7,8-Dihydroneopterin <=> Glycolaldehyde + 6-(Hydroxymethyl)-7,8-dihydropterin (R03504, EC 4.1.2.25). Catalysed by dihydroneopterin aldolase / 2-amino-4-hydroxy-6-hydroxymethyldihydropteridine diphosphokinase: C1N80_12545.
(8) 6-(Hydroxymethyl)-7,8-dihydropterin => 6-Hydroxymethyl-7,8-dihydropterin diphosphate. ATP + 6-(Hydroxymethyl)-7,8-dihydropterin <=> AMP + 6-Hydroxymethyl-7,8-dihydropterin diphosphate (R03503, EC 2.7.6.3). Catalysed by dihydroneopterin aldolase / 2-amino-4-hydroxy-6-hydroxymethyldihydropteridine diphosphokinase: C1N80_12545.
(9) From the product of step 7: 6-(Hydroxymethyl)-7,8-dihydropterin => Dihydropteroate. 6-(Hydroxymethyl)-7,8-dihydropterin + 4-Aminobenzoate <=> Dihydropteroate + H2O (R03066, EC 2.5.1.15). Catalysed by dihydropteroate synthase: folP (C1N80_12550), folP (C1N80_05290).
(10) From the product of step 8: 6-Hydroxymethyl-7,8-dihydropterin diphosphate => Dihydropteroate. 6-Hydroxymethyl-7,8-dihydropterin diphosphate + 4-Aminobenzoate <=> Diphosphate + Dihydropteroate (R03067, EC 2.5.1.15). Catalysed by dihydropteroate synthase: folP.
(11) Dihydropteroate => Dihydrofolate. ATP + Dihydropteroate + L-Glutamate <=> ADP + Orthophosphate + Dihydrofolate (R02237, EC 6.3.2.12, 6.3.2.17). Catalysed by dihydrofolate synthase / folylpolyglutamate synthase: C1N80_13890.
(12) Dihydrofolate <=> Tetrahydrofolate. Tetrahydrofolate + NAD+ <=> Dihydrofolate + NADH + H+ (R00936, EC 1.5.1.3). Catalysed by dihydrofolate reductase: C1N80_04310. Alternatively: Tetrahydrofolate + NADP+ <=> Dihydrofolate + NADPH + H+ (R00939, EC 1.5.1.3). Catalysed by dihydrofolate reductase: C1N80_04310.

Reaction sequence 2 (genes listed for only part of it)
(1) GTP => (8S)-3',8-Cyclo-7,8-dihydroguanosine 5'-triphosphate. GTP + S-Adenosyl-L-methionine + Reduced acceptor <=> (8S)-3',8-Cyclo-7,8-dihydroguanosine 5'-triphosphate + 5'-Deoxyadenosine + L-Methionine + Acceptor (R09394, EC 4.1.99.22). Catalysed by GTP 3',8-cyclase: C1N80_14635.
(2) (8S)-3',8-Cyclo-7,8-dihydroguanosine 5'-triphosphate => Precursor Z. (8S)-3',8-Cyclo-7,8-dihydroguanosine 5'-triphosphate + H2O <=> Precursor Z + Diphosphate (R11372, EC 4.6.1.17). Catalysed by cyclic pyranopterin monophosphate synthase: moaC (C1N80_14625).
(3) Precursor Z => Molybdopterin. Precursor Z + 2 Thiocarboxy-[sulfur-carrier protein] <=> Molybdopterin + 2 Sulfur-carrier protein (R09395, EC 2.8.1.12). Catalysed by molybdopterin synthase catalytic subunit: C1N80_14615.
(4) Molybdopterin => Adenylated molybdopterin. Reaction R09726. No gene is listed for this step.
(5) Adenylated molybdopterin => Molybdoenzyme molybdenum cofactor. Adenylated molybdopterin + Molybdate <=> Molybdoenzyme molybdenum cofactor + AMP + H2O (R09735, EC 2.10.1.1). Catalysed by molybdopterin molybdotransferase: C1N80_14630, C1N80_14675.

Further reactions
* GTP => 2,5-Diamino-6-(5-phospho-D-ribosylamino)pyrimidin-4(3H)-one. GTP + 4 H2O <=> Formate + 2,5-Diamino-6-(5-phospho-D-ribosylamino)pyrimidin-4(3H)-one + 2 Orthophosphate (R00425, EC 3.5.4.25). Catalysed by 3,4-dihydroxy 2-butanone 4-phosphate synthase / GTP cyclohydrolase II: C1N80_05015.
* Dihydrofolate <=> Folate. Dihydrofolate + NAD+ <=> Folate + NADH + H+ (R02235, EC 1.5.1.3). Catalysed by dihydrofolate reductase: C1N80_04310.
* Folate => Tetrahydrofolate. Tetrahydrofolate + 2 NAD+ <=> Folate + 2 NADH + 2 H+ (R00937, EC 1.5.1.3). Catalysed by dihydrofolate reductase: C1N80_04310.
* Tetrahydrofolate <=> THF-L-glutamate. ATP + Tetrahydrofolate + L-Glutamate <=> ADP + Orthophosphate + THF-L-glutamate (R00942, EC 6.3.2.17). Catalysed by dihydrofolate synthase / folylpolyglutamate synthase: C1N80_13890.
* Folate => Tetrahydrofolate. Tetrahydrofolate + 2 NADP+ <=> Folate + 2 NADPH + 2 H+ (R00940, EC 1.5.1.3). Catalysed by dihydrofolate reductase: C1N80_04310.
* Dihydrofolate <=> Folate. Dihydrofolate + NADP+ <=> Folate + NADPH + H+ (R02236, EC 1.5.1.3). Catalysed by dihydrofolate reductase: C1N80_04310.
* 4a-Hydroxytetrahydrobiopterin => Dihydrobiopterin. 4a-Hydroxytetrahydrobiopterin <=> Dihydrobiopterin + H2O (R04734, EC 4.2.1.96). Catalysed by 4a-hydroxytetrahydrobiopterin dehydratase: C1N80_10080.
* 7,8-Dihydrobiopterin => Tetrahydrobiopterin. Tetrahydrobiopterin + NADP+ <=> 7,8-Dihydrobiopterin + NADPH + H+ (R11765, EC 1.5.1.3). Catalysed by dihydrofolate reductase: C1N80_04310.
* Chorismate => 4-Amino-4-deoxychorismate. Chorismate + L-Glutamine <=> 4-Amino-4-deoxychorismate + L-Glutamate (R01716, EC 2.6.1.85). Catalysed by para-aminobenzoate synthetase component II: C1N80_05235; para-aminobenzoate synthetase / 4-amino-4-deoxychorismate lyase: C1N80_09170.
* 4-Amino-4-deoxychorismate => 4-Aminobenzoate. 4-Amino-4-deoxychorismate <=> 4-Aminobenzoate + Pyruvate (R05553, EC 4.1.3.38). Catalysed by 4-amino-4-deoxychorismate lyase: C1N80_01245; para-aminobenzoate synthetase / 4-amino-4-deoxychorismate lyase: C1N80_09170.
* THF-polyglutamate <=> THF-polyglutamate. ATP + THF-polyglutamate(n) + L-Glutamate <=> ADP + Orthophosphate + THF-polyglutamate(n+1) (R04241, EC 6.3.2.17). Catalysed by dihydrofolate synthase / folylpolyglutamate synthase: C1N80_13890.

Name of this pathway: Folate biosynthesis - Brachybacterium sp. SGAir0954
KEGG pathway brr00790
Class: Metabolism > Metabolism of cofactors and vitamins
